Murein Recycling in Borrelia duttonii Ly
Subsystem of EMBL GEMs Borrelia duttonii Ly, a genome-scale metabolic model of Borrelia duttonii Ly. It holds 28 reactions and 14 genes.
The model file names no subsystems; reactions are grouped by the subsystem or pathway that their identifiers have in BiGG, VMH, KEGG or MetaCyc, so a group may be only a fragment of its pathway.

1. Tetrapeptide (LalaDgluMdapDala) transport via ABC system (periplasm)
   ATP [cytosol] + H2O [cytosol] + L-alanine-D-glutamate-meso-2,6-diaminoheptanedioate-D-alanine [periplasm] -> L-alanine-D-glutamate-meso-2,6-diaminoheptanedioate-D-alanine [cytosol] + ADP [cytosol] + H+ [cytosol] + Phosphate [cytosol]
   Genes: WP_012538093.1 and WP_012538094.1 and WP_012538096.1 and WP_012538097.1 and WP_025400666.1

2. Tetrapeptide L,D-carboxypeptidase
   L-alanine-D-glutamate-meso-2,6-diaminoheptanedioate-D-alanine + H2O -> L-alanine-D-glutamate-meso-2,6-diaminoheptanedioate + D-Alanine  (cytosol)

3. L-alanyl-gamma-D-glutamyl-meso-diaminopimelate hydrolase
   L-alanine-D-glutamate-meso-2,6-diaminoheptanedioate + H2O -> Meso-2,6-Diaminoheptanedioate + L-alanine-D-glutamate  (cytosol)

4. L-alanyl-gamma-glutamate epimerase, EC 5.1.1.20
   L-alanine-D-glutamate <-> L-alanine-L-glutamate  (cytosol)

5. L-alanyl-gamma-L-glutamate peptidase, EC 3.4.13.18
   L-alanine-L-glutamate + H2O -> L-Alanine + L-Glutamate  (cytosol)
   Genes: WP_012538354.1

6. UDP-N-acetylmuramate:L-alanyl-gamma-D-glutamyl-meso-diaminopimelate ligase
   L-alanine-D-glutamate-meso-2,6-diaminoheptanedioate + ATP + UDP-N-acetylmuramate -> ADP + H+ + Phosphate + UDP-N-acetylmuramoyl-L-alanyl-D-gamma-glutamyl-meso-2,6-diaminopimelate  (cytosol)

7. Murein D,D-endopeptidase (murein4px4px4p) (periplasm)
   H2O + Three disacharide linked murein units (tetrapeptide crosslinked tetrapeptide (A2pm->D-ala) & tetrapeptide corsslinked tetrapeptide (A2pm->D-ala)) (middle of chain) -> Three disacharide linked murein units (tetrapeptide crosslinked tetrapeptide (A2pm->D-ala), one uncrosslinked tetrapaptide) (middle of chain)  (periplasm)

8. Murein lytic transglycosylase (murein4px4p4p) (periplasm)
   Three disacharide linked murein units (tetrapeptide crosslinked tetrapeptide (A2pm->D-ala), one uncrosslinked tetrapaptide) (middle of chain) -> N-Acetyl-D-glucosamine(anhydrous)N-Acetylmuramyl-tetrapeptide + Two disacharide linked murein units, tetrapeptide corsslinked tetrapeptide (A2pm->D-ala) (middle of chain)  (periplasm)
   Genes: WP_049752251.1

9. GlcNAc-anhMurNAc tetrapeptide transport in via proton symport (periplasm)
   N-Acetyl-D-glucosamine(anhydrous)N-Acetylmuramyl-tetrapeptide [periplasm] + H+ [periplasm] -> N-Acetyl-D-glucosamine(anhydrous)N-Acetylmuramyl-tetrapeptide [cytosol] + H+ [cytosol]

10. N-Acetyl-D-glucosamine(anhydrous)N-Acetylmuramyl-tetrapeptide amidase
   N-Acetyl-D-glucosamine(anhydrous)N-Acetylmuramyl-tetrapeptide + H2O -> L-alanine-D-glutamate-meso-2,6-diaminoheptanedioate-D-alanine + N-Acetyl-D-glucosamine(anhydrous)N-Acetylmuramic acid  (cytosol)
   Genes: WP_012538407.1

11. N-Acetyl-D-glucosamine(anhydrous)N-Acetylmuramyl beta -1,4-N-acetylglucosaminidase
   N-Acetyl-D-glucosamine(anhydrous)N-Acetylmuramic acid + H2O -> N-Acetyl-D-glucosamine + 1,6-anhydrous-N-Acetylmuramate  (cytosol)
   Genes: WP_012537778.1 or WP_012538364.1

12. N-acetylglucosamine kinase, EC 2.7.1.59
   N-Acetyl-D-glucosamine + ATP -> N-Acetyl-D-glucosamine 6-phosphate + ADP + H+  (cytosol)

13. 1,6-anhydrous-N-Acetylmuramate kinase
   1,6-anhydrous-N-Acetylmuramate + ATP + H2O -> N-acetylmuramate 6-phosphate + ADP + H+  (cytosol)

14. N-Acetyl-D-glucosamine(anhydrous)N-Acetylmuramyl-tetrapeptide L,D-carboxypeptidase
   N-Acetyl-D-glucosamine(anhydrous)N-Acetylmuramyl-tetrapeptide + H2O -> D-Alanine + N-Acetyl-D-glucosamine(anhydrous)N-Acetylmuramyl-tripeptide  (cytosol)

15. N-Acetyl-D-glucosamine(anhydrous)N-Acetylmuramyl-tripeptide amidase
   N-Acetyl-D-glucosamine(anhydrous)N-Acetylmuramyl-tripeptide + H2O -> L-alanine-D-glutamate-meso-2,6-diaminoheptanedioate + N-Acetyl-D-glucosamine(anhydrous)N-Acetylmuramic acid  (cytosol)
   Genes: WP_012538407.1

16. N-Acetyl-D-glucosamine(anhydrous)N-Acetylmuramyl-tripeptide beta -1,4-N-acetylglucosaminidase
   N-Acetyl-D-glucosamine(anhydrous)N-Acetylmuramyl-tripeptide + H2O -> N-Acetyl-D-glucosamine + 1,6-anhydrous-N-Acetylmuramyl-tripeptide  (cytosol)
   Genes: WP_012537778.1 or WP_012538364.1

17. Anhydrous-N-Acetylmuramyl-tripeptide amidase
   1,6-anhydrous-N-Acetylmuramyl-tripeptide + H2O -> L-alanine-D-glutamate-meso-2,6-diaminoheptanedioate + 1,6-anhydrous-N-Acetylmuramate  (cytosol)
   Genes: WP_012538407.1

18. N-Acetyl-D-glucosamine(anhydrous)N-Acetylmuramyl-tetrapeptide beta -1,4-N-acetylglucosaminidase
   N-Acetyl-D-glucosamine(anhydrous)N-Acetylmuramyl-tetrapeptide + H2O -> N-Acetyl-D-glucosamine + 1,6-anhydrous-N-Acetylmuramyl-tetrapeptide  (cytosol)
   Genes: WP_012537778.1 or WP_012538364.1

19. Anhydrous-N-Acetylmuramyl-tetrapeptide amidase
   1,6-anhydrous-N-Acetylmuramyl-tetrapeptide + H2O -> L-alanine-D-glutamate-meso-2,6-diaminoheptanedioate-D-alanine + 1,6-anhydrous-N-Acetylmuramate  (cytosol)
   Genes: WP_012538407.1

20. Murein D,D-endopeptidase (murein4px4p) (periplasm)
   H2O + Two disacharide linked murein units, tetrapeptide corsslinked tetrapeptide (A2pm->D-ala) (middle of chain) -> Two linked disacharide tetrapeptide murein units (uncrosslinked, middle of chain)  (periplasm)

21. Murein lytic transglycosylase (murein4p4p) (periplasm)
   Two linked disacharide tetrapeptide murein units (uncrosslinked, middle of chain) -> 2 N-Acetyl-D-glucosamine(anhydrous)N-Acetylmuramyl-tetrapeptide  (periplasm)
   Genes: WP_049752251.1

22. Murein L,D-endopeptidase (murein3px3p) (periplasm)
   H2O + Two disacharide linked murein units, tripeptide crosslinked tripeptide (A2pm->A2pm) (middle of chain) -> Two linked disacharide tripeptide murein units (uncrosslinked, middle of chain)  (periplasm)
   Genes: WP_012538028.1 or WP_012538283.1 or WP_012538498.1

23. Murein lytic transglycosylase (murein3p3p) (periplasm)
   Two linked disacharide tripeptide murein units (uncrosslinked, middle of chain) -> 2 N-Acetyl-D-glucosamine(anhydrous)N-Acetylmuramyl-tripeptide  (periplasm)
   Genes: WP_049752251.1

24. N-Acetyl-D-glucosamine(anhydrous)N-Acetylmuramyl-tripeptide amidase (periplasm)
   N-Acetyl-D-glucosamine(anhydrous)N-Acetylmuramyl-tripeptide + H2O -> L-alanine-D-glutamate-meso-2,6-diaminoheptanedioate + N-Acetyl-D-glucosamine(anhydrous)N-Acetylmuramic acid  (periplasm)
   Genes: WP_012538407.1

25. Tripeptide (LalaDgluMdap) transport via ABC system (periplasm)
   ATP [cytosol] + H2O [cytosol] + L-alanine-D-glutamate-meso-2,6-diaminoheptanedioate [periplasm] -> L-alanine-D-glutamate-meso-2,6-diaminoheptanedioate [cytosol] + ADP [cytosol] + H+ [cytosol] + Phosphate [cytosol]
   Genes: WP_012538092.1 and WP_012538094.1 and WP_012538096.1 and WP_012538097.1 and WP_025400666.1

26. GlcNAc-anhMurNAc transport in via proton symport (periplasm)
   N-Acetyl-D-glucosamine(anhydrous)N-Acetylmuramic acid [periplasm] + H+ [periplasm] -> N-Acetyl-D-glucosamine(anhydrous)N-Acetylmuramic acid [cytosol] + H+ [cytosol]

27. Murein L,D-endopeptidase (murein5px3p) (periplasm)
   H2O + Two disacharide linked murein units, pentapeptide corsslinked tripeptide (A2pm->A2pm) (middle of chain) -> Two linked disacharide pentapeptide and tripeptide murein units (uncrosslinked, middle of chain)  (periplasm)
   Genes: WP_012538028.1 or WP_012538283.1 or WP_012538498.1

28. Murein lytic transglycosylase (murein4p3p) (periplasm)
   Two linked disacharide tetrapeptide and tripeptide murein units (uncrosslinked, middle of chain) -> N-Acetyl-D-glucosamine(anhydrous)N-Acetylmuramyl-tripeptide + N-Acetyl-D-glucosamine(anhydrous)N-Acetylmuramyl-tetrapeptide  (periplasm)
   Genes: WP_049752251.1